MapMan bin: Solute transport > channels > MIP family > plasma membrane intrinsic protein (PIP)
Species: Solanum lycopersicum
Database: MapMan bin assignment (PLAZA 5.0)
Identifier: 24.3.1.2
Parent bin: Solute transport > channels > MIP family

Genes assigned to this bin (14):
Aqp2 LOC101247873 LOC101253509 LOC101255098 PIP1-3 PIP1-5 PIP1-7 PIP2-4 PIP2-6 PIP2-7 PIP2-9 Solyc02g083510.3 Solyc09g007760.4 Solyc09g007770.3
